Cysteine biosynthesis in Arcobacter nitrofigilis DSM 7299

Genome GCF_000092245.1 (Campylobacterota); 7 of 8 orthologous groups present.

- CysN, Sulfate adenylyltransferase large subunit (COG2895; EC 2.7.7.4): ARNIT_RS15565 (WP_013136882.1, 486 aa)
  sulfate + ATP + H(+) = adenosine 5'-phosphosulfate + diphosphate
- MET3, Sulfate adenylyltransferase small subunit (COG2046; EC 2.7.7.4): ARNIT_RS14750 (WP_013136726.1, 356 aa)
  sulfate + ATP + H(+) = adenosine 5'-phosphosulfate + diphosphate
- CysC, Adenylylsulfate kinase (COG0529; EC 2.7.1.25): ARNIT_RS10340 (WP_041660469.1, 202 aa), ARNIT_RS14745 (WP_013136725.1, 165 aa)
  adenosine 5'-phosphosulfate + ATP = 3'-phosphoadenylyl sulfate + ADP + H(+)
- CysH, Phosphoadenylyl sulfate (PAPS) reductase (COG0175; EC 1.8.4.8): ARNIT_RS08440 (WP_013135493.1, 378 aa), ARNIT_RS15555 (WP_013136880.1, 233 aa), ARNIT_RS15560 (WP_013136881.1, 303 aa)
  [thioredoxin]-disulfide + sulfite + adenosine 3',5'-bisphosphate + 2 H(+) = [thioredoxin]-dithiol + 3'-phosphoadenylyl sulfate
- CysI, Sulfite reductase beta subunit (hemoprotein) (COG0155; EC 1.8.1.2): ARNIT_RS15570 (WP_013136883.1, 529 aa)
  hydrogen sulfide + 3 NADP(+) + 3 H2O = sulfite + 3 NADPH + 4 H(+)
- CysE, Serine acetyltransferase (COG1045; EC 2.3.1.30): ARNIT_RS09810 (WP_013135768.1, 254 aa)
  L-serine + acetyl-CoA = O-acetyl-L-serine + CoA
- CysK, Cysteine synthase (COG0031; EC 2.5.1.47): ARNIT_RS15545 (WP_013136878.1, 309 aa)
  O-acetyl-L-serine + hydrogen sulfide = L-cysteine + acetate
Not found in this genome: CysJ (COG0369)
